# Sulfur relay system - Flavobacterium indicum
KEGG pathway fin04122
Organism: Flavobacterium indicum (Prokaryotes > Bacteria > Bacteroidota > Flavobacterium)
Projected from a reference pathway through KEGG orthologs, so not all of it need apply to this organism.
Class: Genetic Information Processing > Folding, sorting and degradation

[Genes]
- KQS_07295: Probable cysteine desulfurase [K04487; EC 2.8.1.7]
- dndA (KQS_08930): Putative DNA sulfur modification protein DndA [K04487; EC 2.8.1.7]
- trmU (KQS_06535): tRNA (5-methylaminomethyl-2-thiouridylate)-methyltransferase [K00566; EC 2.8.1.13]
